# alpha-Linolenic acid metabolism - Kluyveromyces lactis
KEGG pathway kla00592
Organism: Kluyveromyces lactis (Eukaryotes > Fungi > Ascomycetes > Saccharomycetes)
The steps and any description are KEGG's general ones. This genome's genes are matched to them by orthology.
Class: Metabolism > Lipid metabolism

Reactions
OPC8-CoA => trans-2-Enoyl-OPC8-CoA. OPC8-CoA + FAD <=> trans-2-Enoyl-OPC8-CoA + FADH2 (R07888, EC 1.3.3.6). Catalysed by acyl-CoA oxidase: KLLA0_F09933g.
3-Oxo-OPC8-CoA => OPC6-CoA. OPC6-CoA + Acetyl-CoA <=> CoA + 3-Oxo-OPC8-CoA (R07891, EC 2.3.1.16). Catalysed by acetyl-CoA acyltransferase 1: KLLA0_F10879g.
OPC6-CoA => trans-2-Enoyl-OPC6-CoA. OPC6-CoA + FAD <=> trans-2-Enoyl-OPC6-CoA + FADH2 (R07892, EC 1.3.3.6). Catalysed by acyl-CoA oxidase: KLLA0_F09933g.
3-Oxo-OPC6-CoA => OPC4-CoA. OPC4-CoA + Acetyl-CoA <=> CoA + 3-Oxo-OPC6-CoA (R07895, EC 2.3.1.16). Catalysed by acetyl-CoA acyltransferase 1: KLLA0_F10879g.
OPC4-CoA => trans-2-Enoyl-OPC4-CoA. OPC4-CoA + FAD <=> trans-2-Enoyl-OPC4-CoA + FADH2 (R07896, EC 1.3.3.6). Catalysed by acyl-CoA oxidase: KLLA0_F09933g.
3-Oxo-OPC4-CoA => (+)-7-Isojasmonic acid CoA. (+)-7-Isojasmonic acid CoA + Acetyl-CoA <=> CoA + 3-Oxo-OPC4-CoA (R07899, EC 2.3.1.16). Catalysed by acetyl-CoA acyltransferase 1: KLLA0_F10879g.
Phosphatidylcholine => (9Z,12Z,15Z)-Octadecatrienoic acid. Phosphatidylcholine + H2O <=> 1-Acyl-sn-glycero-3-phosphocholine + (9Z,12Z,15Z)-Octadecatrienoic acid (R07859, EC 3.1.1.4). Catalysed by TAG lipase / steryl ester hydrolase / phospholipase A2 / LPA acyltransferase: KLLA0_A07557g.
